Organism: Psychromonas ingrahamii 37. Proteins placed by automatic annotation (unreviewed entries).

Sub-pathway: 1,4-dihydroxy-2-naphthoate from chorismate
Step 1 of 7: isochorismate synthase (EC 5.4.4.2). Genes: menF (Ping_0355, A1SRV3)
  chorismate = isochorismate [RHEA:18985]
Step 3 of 7: 2-succinyl-6-hydroxy-2,4-cyclohexadiene-1-carboxylate synthase (EC 4.2.99.20). Genes: menH (Ping_0351, A1SRV1)
  5-enolpyruvoyl-6-hydroxy-2-succinyl-cyclohex-3-ene-1-carboxylate = (1R,6R)-6-hydroxy-2-succinyl-cyclohexa-2,4-diene-1-carboxylate + pyruvate [RHEA:25597]
Step 4 of 7: o-succinylbenzoate synthase (EC 4.2.1.113). Genes: menC (Ping_0190, A1SRE3)
  (1R,6R)-6-hydroxy-2-succinyl-cyclohexa-2,4-diene-1-carboxylate = 2-succinylbenzoate + H2O [RHEA:10196]
Step 6 of 7: 1,4-dihydroxy-2-naphthoyl-CoA synthase (EC 4.1.3.36). Genes: menB (Ping_0350, A1SRV0)
  2-succinylbenzoyl-CoA + H(+) = 1,4-dihydroxy-2-naphthoyl-CoA + H2O [RHEA:26562]

Pathway: 1,4-dihydroxy-2-naphthoate biosynthesis (quinol/quinone metabolism) in Psychromonas ingrahamii 37.
